# Secondary metabolism > terpenoids > carotenoid biosynthesis > apocarotenoids > zaxinone synthase (ZAS)

Organism: Medicago truncatula
Source: MapMan bin assignment (PLAZA 5.0)

Genes assigned to this bin (1):
- Medtr3g110195

Identifier: 9.1.6.3.3
Parent bin: Secondary metabolism > terpenoids > carotenoid biosynthesis > apocarotenoids
